Pathway: Inositol phosphate metabolism - Candidatus Nitrosopumilus sediminis
KEGG pathway nir00562
Organism: Candidatus Nitrosopumilus sediminis (Prokaryotes > Archaea > Nitrososphaerota > Nitrosopumilus)
Derived from the reference map by orthology, which does not show that the pathway is active here.
Class: Metabolism > Carbohydrate metabolism

Reactions:
* 1D-myo-Inositol 3-phosphate => myo-Inositol. 1D-myo-Inositol 3-phosphate + H2O <=> myo-Inositol + Orthophosphate (R01187, EC 3.1.3.25). Catalysed by myo-inositol-1(or 4)-monophosphatase: NSED_01240.
* Inositol 1-phosphate => myo-Inositol. Inositol 1-phosphate + H2O <=> myo-Inositol + Orthophosphate (R01185, EC 3.1.3.25). Catalysed by myo-inositol-1(or 4)-monophosphatase: NSED_01240.
* Glycerone phosphate => D-Glyceraldehyde 3-phosphate. D-Glyceraldehyde 3-phosphate <=> Glycerone phosphate (R01015, EC 5.3.1.1). Catalysed by triosephosphate isomerase (TIM): NSED_05415.
* myo-Inositol 4-phosphate => myo-Inositol. myo-Inositol 4-phosphate + H2O <=> myo-Inositol + Orthophosphate (R01186, EC 3.1.3.25). Catalysed by myo-inositol-1(or 4)-monophosphatase: NSED_01240.
* D-Glucose 6-phosphate <=> 1D-myo-Inositol 3-phosphate (R07324, EC 5.5.1.4). Catalysed by myo-inositol-1-phosphate synthase: NSED_03345.
